Phosphatidylglycerol biosynthesis in Pseudoroseicyclus tamaricis

Class: Phospholipid metabolism. Proteins placed by automatic annotation (unreviewed entries).

Sub-pathway: phosphatidylglycerol from CDP-diacylglycerol
Step 2 of 2: phosphatidylglycerophosphatase (EC 3.1.3.27). Genes: GZA08_10085 (A0A6B2K0U7)
  a 1,2-diacyl-sn-glycero-3-phospho-(1'-sn-glycero-3'-phosphate) + H2O = a 1,2-diacyl-sn-glycero-3-phospho-(1'-sn-glycerol) + phosphate [RHEA:33751]
